Proline degradation in Candidatus Methanoplasma termitum MpT1

Genome GCF_000800805.1 (Thermoplasmatota); 1 of 2 orthologous groups present.

- AdhE, Succinate-semialdehyde dehydrogenase (COG1012; EC 1.2.1.16): Mpt1_RS05510 (WP_048113914.1, 460 aa)
  (1) succinate semialdehyde + NADP(+) + H2O = succinate + NADPH + 2 H(+). (2) succinate semialdehyde + NAD(+) + H2O = succinate + NADH + 2 H(+)
Not found in this genome: PutA (COG0506)
